Polyprenyl Metabolism in Corynebacterium glutamicum ATCC 13032
Subsystem of EMBL GEMs Corynebacterium glutamicum ATCC 13032, a genome-scale metabolic model of Corynebacterium glutamicum ATCC 13032. It holds 4 reactions and 1 gene.
The model file names no subsystems; reactions are grouped by the subsystem or pathway that their identifiers have in BiGG, VMH, KEGG or MetaCyc, so a group may be only a fragment of its pathway.

1. DCPDPS
   Farnesyl diphosphate + 7 Isopentenyl diphosphate → 7 Diphosphate + (E,E,E,E,E,E,E,Z,Z) Decaprenyl diphosphate  (cytosol)

2. UDPDPS2
   Isopentenyl diphosphate + (E,E,E,E,E,E,E,Z,Z) Decaprenyl diphosphate → Diphosphate + Undecaprenyl diphosphate  (cytosol)
   Genes: NP_601483.1

3. Decaprenyl synthase, EC 2.5.1.91
   Farnesyl diphosphate + 7 Isopentenyl diphosphate → 7 Diphosphate + All trans Decaprenyl diphosphate  (cytosol)

4. Undecaprenyl-diphosphate synthase
   Isopentenyl diphosphate + All trans Decaprenyl diphosphate → Diphosphate + Undecaprenyl diphosphate  (cytosol)
   Genes: NP_601483.1